# Exopolysaccharide biosynthesis - Cronobacter malonaticus LMG 23826
KEGG pathway cmj00543
Organism: Cronobacter malonaticus LMG 23826 (Prokaryotes > Bacteria > Enterobacteria > Cronobacter)
Derived from the reference map by orthology, which does not show that the pathway is active here.
Class: Metabolism > Glycan biosynthesis and metabolism

Genes
  AFK66_006860: UDP-glucose lipid carrier transferase [K03606; EC 2.7.8.31]
  AFK66_006845: colanic acid biosynthesis glycosyltransferase WcaI [K03208]
  AFK66_006825: colanic acid biosynthesis acetyltransferase WcaF [K03818; EC 2.3.1.-]
  AFK66_006820: colanic acid biosynthesis glycosyltransferase WcaE [K13683; EC 2.4.-.-]
  AFK66_006810: colanic acid biosynthesis glycosyltransferase WcaC [K13684; EC 2.4.-.-]
  AFK66_006805: colanic acid biosynthesis acetyltransferase WcaB [K03819; EC 2.3.1.-]
  AFK66_006800: colanic acid biosynthesis glycosyltransferase WcaA [K25875]
  AFK66_006875: colanic acid biosynthesis glycosyltransferase WcaL [K16703; EC 2.4.-.-]
  AFK66_006870: colanic acid biosynthesis pyruvyl transferase WcaK [K16710]
  AFK66_018850: UDP-phosphate N-acetylglucosaminyl 1-phosphate transferase [K02851; EC 2.7.8.33, 2.7.8.35]
  AFK66_018805: UDP-N-acetyl-D-mannosaminuronic acid transferase [K02852; EC 2.4.1.180]
  AFK66_018815: 4-alpha-L-fucosyltransferase [K12582; EC 2.4.1.325]
  cysE (AFK66_000495): serine acetyltransferase [K00640; EC 2.3.1.30]
